Glycolate biosynthesis in Marinomonas polaris DSM 16579

Class: Organic acid metabolism. Proteins placed by automatic annotation (unreviewed entries).

Sub-pathway: glycolate from 2-phosphoglycolate
Step 1 of 1: phosphoglycolate phosphatase (EC 3.1.3.18). Genes: SAMN02745753_02823 (A0A1M5F8H4)
  2-phosphoglycolate + H2O = glycolate + phosphate [RHEA:14369]
